Oxidative phosphorylation in Pseudomonas brassicae

Class: Energy metabolism. Proteins placed by automatic annotation (unreviewed entries).

Member: cytochrome-c oxidase (EC 7.1.1.9). Genes: ctaD (G3436_10430, A0A6B3NLZ9)
  4 Fe(II)-[cytochrome c] + O2 + 8 H(+)(in) = 4 Fe(III)-[cytochrome c] + 2 H2O + 4 H(+)(out) [RHEA:11436]
Other members. Genes: G3436_19960 (A0A6B3NVA0)
